Organism: Allium sativum
Source: MapMan bin assignment (PLAZA 5.0)

Genes assigned to this bin (19):
Asa4G00730, Asa6G02784, Asa3G02023, Asa2G05092, Asa3G02588, Asa3G03220, Asa5G05379, Asa1G01424, Asa2G05655, Asa2G00245, Asa8G03822, Asa8G04830, Asa4G01813, Asa8G05622, Asa8G03284, Asa8G03288, Asa8G03286, Asa2G02812, Asa8G03289

MapMan bin: RNA biosynthesis > transcriptional regulation > transcription factor (TCP)
Identifier: 15.5.19
Parent bin: RNA biosynthesis > transcriptional regulation
